Minicystis-rosea (paromita98/RECONSTRUCTION-OF-GENOME-SCALE-METABOLIC-MODEL): 2-carboxy-1,4-naphthoquinol biosynthesis
Organism: Minicystis rosea
4 reactions and 5 genes.

reaction | equation | compartment | EC | gene rule | PMID
O-Succinylbenzoate:CoA ligase (AMP-forming) | ATP + CoA + Succinylbenzoate => H+ + AMP + PPi + Succinylbenzoyl-CoA | cytosol | 6.2.1.26 | NZ_CP016211_1_13304001_13305551 or NZ_CP016211_1_3178756_3177104 or NZ_CP016211_1_4373654_4372296 | -
O-Succinylbenzoyl-CoA 1,4-dihydroxy-2-naphthoate-lyase | Succinylbenzoyl-CoA => CoA + 1-4-Dihydroxy-2-naphthoate | cytosol | 4.1.3.36 | NZ_CP016211_1_2472758_2471895 | -
4-(2-carboxyphenyl)-4-oxobutanoyl-CoA dehydratase (cyclizing) | H+ + Succinylbenzoyl-CoA => H2O + 1,4-Dihydroxy-2-naphthoyl-CoA | cytosol | 4.1.3.36 | NZ_CP016211_1_2472758_2471895 | -
2-succinyl-5-enolpyruvyl-6-hydroxy-3-cyclohexene-1-carboxylate synthase | H+ + 2-Oxoglutarate + Isochorismate => CO2 + 2-Succinyl-5-enolpyruvyl-6-hydroxy-3-cyclohexene-1-carboxylate | cytosol | 2.2.1.9 | NZ_CP016211_1_4377521_4375827 | -

Genes: NZ_CP016211_1_13304001_13305551, NZ_CP016211_1_3178756_3177104, NZ_CP016211_1_4373654_4372296, NZ_CP016211_1_2472758_2471895, NZ_CP016211_1_4377521_4375827